# Protein biosynthesis > translation elongation > eEF1 aminoacyl-tRNA binding factor activity > eEF1B eEF1A-GDP-recycling complex

Organism: Secale cereale
Source: MapMan bin assignment (PLAZA 5.0)

Protein biosynthesis > translation elongation > eEF1 aminoacyl-tRNA binding factor activity > eEF1B eEF1A-GDP-recycling complex > component eEF1B-beta/-delta (4):
- GWHGASIY006758
- GWHGASIY007347
- GWHGASIY022222
- GWHGASIY028142

Protein biosynthesis > translation elongation > eEF1 aminoacyl-tRNA binding factor activity > eEF1B eEF1A-GDP-recycling complex > component eEF1B-gamma (1):
- GWHGASIY040041

Identifier: 17.5.1.2
Parent bin: Protein biosynthesis > translation elongation > eEF1 aminoacyl-tRNA binding factor activity
Child terms with annotated genes: Protein biosynthesis > translation elongation > eEF1 aminoacyl-tRNA binding factor activity > eEF1B eEF1A-GDP-recycling complex > component eEF1B-beta/-delta (4); Protein biosynthesis > translation elongation > eEF1 aminoacyl-tRNA binding factor activity > eEF1B eEF1A-GDP-recycling complex > component eEF1B-gamma (1)
